One subsystem of Gut microbiome atlas model msp_0425, a genome-scale metabolic model of unclassified Clostridiales 6 (metagenomic species pangenome msp_0425): 12 reactions.
The model file names no subsystems; reactions are grouped by the subsystem or pathway that their identifiers have in BiGG, VMH, KEGG or MetaCyc, so a group may be only a fragment of its pathway.

- H2O + Chitobiose => 2 N-Acetyl-D-glucosamine in the cytosol. Hexosaminidase (EC 3.2.1.52), no gene assigned.
- H+ + N-Acetyl-D-glucosamine + Protein N-pros-phosphohistidine => N-Acetyl-D-glucosamine 6-phosphate + Protein histidine in the cytosol. Protein-N(pai)-phosphohistidine:sugar N(pai)-phosphotransferase (EC 2.7.1.69), no gene assigned.
- N-Acetylmuramate + Protein N-pros-phosphohistidine <=> Protein histidine + MurNAc 6-phosphate in the cytosol. Protein-N(pai)-phosphohistidine:sugar N(pai)-phosphotransferase (EC 2.7.1.69), no gene assigned.
- ATP + GLUM => ADP + D-Glucosamine phosphate in the cytosol. ATP:D-glucosamine phosphotransferase (EC 2.7.1.1, 2.7.1.8), no gene assigned.
- D-Glucosamine1-phosphate <=> D-Glucosamine phosphate in the cytosol. D-Glucosamine 1-phosphate 1,6-phosphomutase (EC 5.4.2.10, 5.4.2.2), no gene assigned.
- Acetyl-CoA + D-Glucosamine1-phosphate => CoA + H+ + N-Acetyl-D-glucosamine1-phosphate in the cytosol. Acetyl-CoA:D-glucosamine-1-phosphate N-acetyltransferase (EC 2.3.1.157, 2.3.1.4), no gene assigned.
- UTP + N-Acetyl-D-glucosamine1-phosphate <=> PPi + UDP-N-acetylglucosamine in the cytosol. UTP:N-acetyl-alpha-D-glucosamine-1-phosphate uridylyltransferase (EC 2.7.7.23), no gene assigned.
- UDP-N-acetylglucosamine <=> UDP-N-acetyl-D-mannosamine in the cytosol. UDP-N-acetyl-D-glucosamine 2-epimerase (EC 5.1.3.14), no gene assigned.
- H2O + UDP-N-acetyl-D-mannosamine => UDP + N-Acetyl-D-mannosamine in the cytosol. rxn01953 (EC 3.1.4.-, 5.1.3.14), no gene assigned.
- UDP-N-acetylglucosamine + Phosphoenolpyruvate <=> Phosphate + H+ + UDP-N-acetylglucosamine enolpyruvate in the cytosol. Phosphoenolpyruvate:UDP-N-acetyl-D-glucosamine (EC 2.5.1.7), no gene assigned.
- NADH + H+ + UDP-N-acetylglucosamine enolpyruvate => NAD + UDP-MurNAc in the cytosol. UDP-N-acetylmuramate:NADP+ oxidoreductase (EC 1.1.1.158), no gene assigned.
- NADPH + H+ + UDP-N-acetylglucosamine enolpyruvate => NADP + UDP-MurNAc in the cytosol. UDP-N-acetylmuramate:NADP+ oxidoreductase (EC 1.1.1.158), no gene assigned.

Subsystem: Amino sugar and nucleotide sugar metabolism